A KEGG organism pathway
Organism: Actinoplanes sp. SE50 (Prokaryotes > Bacteria > Actinomycetota > Actinoplanes)
Genes are placed on KEGG's reference pathway by orthology. The organism may not use every step.

[Reaction sequence 1]
Step 1: D-Glucose 1-phosphate => dTDP-glucose. dTTP + D-Glucose 1-phosphate <=> Diphosphate + dTDP-glucose (R02328, EC 2.7.7.24). Catalysed by glucose-1-phosphate thymidylyltransferase: ACWT_2970, ACWT_3554.
Step 2: dTDP-glucose => dTDP-4-oxo-6-deoxy-D-glucose. dTDP-glucose <=> dTDP-4-oxo-6-deoxy-D-glucose + H2O (R06513, EC 4.2.1.46). Catalysed by dTDP-glucose 4,6-dehydratase: ACWT_2969, ACWT_3553.
Step 3: dTDP-4-oxo-6-deoxy-D-glucose <=> dTDP-4-dehydro-beta-L-rhamnose (R06514, EC 5.1.3.13). Catalysed by dTDP-4-dehydrorhamnose 3,5-epimerase: ACWT_2971.
Step 4: dTDP-4-dehydro-beta-L-rhamnose => dTDP-L-rhamnose. dTDP-L-rhamnose + NADP+ <=> dTDP-4-dehydro-beta-L-rhamnose + NADPH + H+ (R02777, EC 1.1.1.133). Catalysed by dTDP-4-dehydrorhamnose reductase: ACWT_2968, ACWT_3055, ACWT_4162.

[Further reactions]
* D-Glucose 1-phosphate <=> D-Glucose 6-phosphate (R08639, EC 5.4.2.2). Catalysed by phosphoglucomutase: ACWT_2676.
* D-Glucose 6-phosphate <=> 1D-myo-Inositol 3-phosphate (R07324, EC 5.5.1.4). Catalysed by myo-inositol-1-phosphate synthase: ACWT_4540, ACWT_8220.
* 1D-myo-Inositol 3-phosphate => myo-Inositol. 1D-myo-Inositol 3-phosphate + H2O <=> myo-Inositol + Orthophosphate (R01187, EC 3.1.3.25). Catalysed by myo-inositol-1(or 4)-monophosphatase: ACWT_2331, ACWT_3825, ACWT_6470, ACWT_6982.
* myo-Inositol => 2,4,6/3,5-Pentahydroxycyclohexanone. myo-Inositol + NAD+ <=> 2,4,6/3,5-Pentahydroxycyclohexanone + NADH + H+ (R01183, EC 1.1.1.18). Catalysed by myo-inositol 2-dehydrogenase / D-chiro-inositol 1-dehydrogenase: ACWT_2632.
* D-Glucose => D-Glucose 6-phosphate. ATP + D-Glucose <=> ADP + D-Glucose 6-phosphate (R00299, EC 2.7.1.2). Catalysed by glucokinase: ACWT_1552, ACWT_4984, ACWT_7867.

Name of this pathway: Streptomycin biosynthesis - Actinoplanes sp. SE50
KEGG pathway acts00521
Class: Metabolism > Biosynthesis of other secondary metabolites

[Modules complete in this genome]
* dTDP-L-Rha biosynthesis, Glc-1P => dTDP-L-Rha (M00793)
